# Cell wall organisation > pectin > homogalacturonan > modification and degradation

Organism: Oryza sativa Japonica Group
Source: MapMan bin assignment (MapMan store resource 541)

Cell wall organisation > pectin > homogalacturonan > modification and degradation > pectin methylesterase (40):
LOC107275948, LOC107275991, LOC107276651, LOC107276717, LOC107276962, LOC4324842, LOC4325861, LOC4326549, LOC4326603, LOC4327282, LOC4327285, LOC4327711, LOC4329045, LOC4330938, LOC4332569, LOC4332625, LOC4333049, LOC4335918, LOC4336041, LOC4336609, LOC4337170, LOC4338538, LOC4339356, LOC4340380, LOC4343861,
LOC4344142, LOC4344268, LOC4344369, LOC4344960, LOC4345722, LOC4345723, LOC4347136, LOC4347918, LOC4348589, LOC4349982, LOC4351057, LOC4351129, LOC4351130, LOC4352536, LOC9270906

Cell wall organisation > pectin > homogalacturonan > modification and degradation > pectin methylesterase inhibitor (6):
- LOC107276377 (pectinesterase inhibitor 4)
- LOC4342040 (21 kDa protein)
- LOC4330367 (putative invertase inhibitor)
- LOC4349078 (pectinesterase inhibitor 7)
- LOC107278590 (putative invertase inhibitor)
- LOC4336802 (putative invertase inhibitor)

Identifier: 21.3.1.2
Parent bin: Cell wall organisation > pectin > homogalacturonan
Child terms with annotated genes: Cell wall organisation > pectin > homogalacturonan > modification and degradation > pectin methylesterase (40); Cell wall organisation > pectin > homogalacturonan > modification and degradation > pectin methylesterase inhibitor (6)
